Riboflavin biosynthesis in Geofilum rubicundum JCM 15548

Class: Cofactor biosynthesis. Proteins placed by automatic annotation (unreviewed entries).

Sub-pathway: 2-hydroxy-3-oxobutyl phosphate from D-ribulose 5-phosphate
Step 1 of 1: 3,4-dihydroxy-2-butanone-4-phosphate synthase (EC 4.1.99.12); GTP cyclohydrolase II (EC 3.5.4.25). Genes: ribBA (JCM15548_12632, A0A0E9LXT1)
  D-ribulose 5-phosphate = (2S)-2-hydroxy-3-oxobutyl phosphate + formate + H(+) [RHEA:18457]
  GTP + 4 H2O = 2,5-diamino-6-hydroxy-4-(5-phosphoribosylamino)-pyrimidine + formate + 2 phosphate + 3 H(+) [RHEA:23704]

Sub-pathway: 5-amino-6-(D-ribitylamino)uracil from GTP
Step 2 of 4: diaminohydroxyphosphoribosylaminopyrimidine deaminase (EC 3.5.4.26); 5-amino-6-(5-phosphoribosylamino)uracil reductase (EC 1.1.1.193). Genes: JCM15548_11135 (A0A0E9LUR3)
  2,5-diamino-6-hydroxy-4-(5-phosphoribosylamino)-pyrimidine + H2O + H(+) = 5-amino-6-(5-phospho-D-ribosylamino)uracil + NH4(+) [RHEA:21868]
  5-amino-6-(5-phospho-D-ribitylamino)uracil + NADP(+) = 5-amino-6-(5-phospho-D-ribosylamino)uracil + NADPH + H(+) [RHEA:17845]

Sub-pathway: riboflavin from 2-hydroxy-3-oxobutyl phosphate and 5-amino-6-(D-ribitylamino)uracil
Step 1 of 2: 6,7-dimethyl-8-ribityllumazine synthase (EC 2.5.1.78). Genes: ribH (JCM15548_1964, A0A0E9LTA7)
  (2S)-2-hydroxy-3-oxobutyl phosphate + 5-amino-6-(D-ribitylamino)uracil = 6,7-dimethyl-8-(1-D-ribityl)lumazine + phosphate + 2 H2O + H(+) [RHEA:26152]
